Organism: Halalkalibacter krulwichiae. Proteins placed by automatic annotation (unreviewed entries).

Sub-pathway: S-methyl-5-thio-alpha-D-ribose 1-phosphate from S-methyl-5'-thioadenosine (hydrolase route)
Step 2 of 2: S-methyl-5-thioribose kinase (EC 2.7.1.100). Genes: mtnK (BkAM31D_06385, A0A1X9M7X6)
  5-(methylsulfanyl)-D-ribose + ATP = 5-(methylsulfanyl)-alpha-D-ribose 1-phosphate + ADP + H(+) [RHEA:22312]

Sub-pathway: L-methionine from S-methyl-5-thio-alpha-D-ribose 1-phosphate
Step 1 of 6: S-methyl-5-thioribose-1-phosphate isomerase (EC 5.3.1.23). Genes: mtnA (BkAM31D_06380, A0A1X9M7V3)
  5-(methylsulfanyl)-alpha-D-ribose 1-phosphate = 5-(methylsulfanyl)-D-ribulose 1-phosphate [RHEA:19989]
Step 2 of 6: methylthioribulose 1-phosphate dehydratase (EC 4.2.1.109). Genes: mtnB (BkAM31D_06405, A0A1X9M7V7)
  5-(methylsulfanyl)-D-ribulose 1-phosphate = 5-methylsulfanyl-2,3-dioxopentyl phosphate + H2O [RHEA:15549]
Step 3 of 6: 2,3-diketo-5-methylthiopentyl-1-phosphate enolase (EC 5.3.2.5). Genes: mtnW (BkAM31D_06395, A0A1X9M7X8)
  5-methylsulfanyl-2,3-dioxopentyl phosphate = 2-hydroxy-5-methylsulfanyl-3-oxopent-1-enyl phosphate [RHEA:18769]
Step 4 of 6: 2-hydroxy-3-keto-5-methylthiopentenyl-1-phosphate phosphatase (EC 3.1.3.87). Genes: mtnX (BkAM31D_06400, A0A1X9M7W6)
  2-hydroxy-5-methylsulfanyl-3-oxopent-1-enyl phosphate + H2O = 1,2-dihydroxy-5-(methylsulfanyl)pent-1-en-3-one + phosphate [RHEA:14481]
Step 5 of 6: acireductone dioxygenase (Fe(2+)-requiring) (EC 1.13.11.54); acireductone dioxygenase (Ni(2+)-requiring) (EC 1.13.11.53). Genes: mtnD (BkAM31D_06410, A0A1X9MAA0)
  1,2-dihydroxy-5-(methylsulfanyl)pent-1-en-3-one + O2 = 4-methylsulfanyl-2-oxobutanoate + formate + 2 H(+) [RHEA:24504]
  1,2-dihydroxy-5-(methylsulfanyl)pent-1-en-3-one + O2 = 3-(methylsulfanyl)propanoate + CO + formate + 2 H(+) [RHEA:14161]

Not placed at a step:
Other members. Genes: mtnN (BkAM31D_18940, A0A1X9MHU4)

Pathway: L-methionine biosynthesis via salvage pathway (amino-acid biosynthesis) in Halalkalibacter krulwichiae.
